Peptidoglycan biosynthesis in Szabonella alba

Class: Cell wall biogenesis. Proteins placed by automatic annotation (unreviewed entries).

Member: D-alanine--D-alanine ligase (EC 6.3.2.4). Genes: ddl (JL811_13240, A0A8K0V9Y3)
  2 D-alanine + ATP = D-alanyl-D-alanine + ADP + phosphate + H(+) [RHEA:11224]
Member: UDP-N-acetylmuramate dehydrogenase (EC 1.3.1.98). Genes: murB (JL811_13235, A0A8K0VBZ3)
  UDP-N-acetyl-alpha-D-muramate + NADP(+) = UDP-N-acetyl-3-O-(1-carboxyvinyl)-alpha-D-glucosamine + NADPH + H(+) [RHEA:12248]
Member: glutamate racemase (EC 5.1.1.3). Genes: murI (JL811_11325, A0A8K0VB96)
  L-glutamate = D-glutamate [RHEA:12813]
Member: UDP-N-acetylmuramoyl-L-alanine--D-glutamate ligase (EC 6.3.2.9). Genes: murD (JL811_08055, A0A8K0VCE0)
  UDP-N-acetyl-alpha-D-muramoyl-L-alanine + D-glutamate + ATP = UDP-N-acetyl-alpha-D-muramoyl-L-alanyl-D-glutamate + ADP + phosphate + H(+) [RHEA:16429]
Member: UDP-N-acetylglucosamine 1-carboxyvinyltransferase (EC 2.5.1.7). Genes: murA (JL811_09080, A0A8K0Y2E0)
  phosphoenolpyruvate + UDP-N-acetyl-alpha-D-glucosamine = UDP-N-acetyl-3-O-(1-carboxyvinyl)-alpha-D-glucosamine + phosphate [RHEA:18681]
Member: UDP-N-acetylmuramate--L-alanine ligase (EC 6.3.2.8). Genes: murC (JL811_13530, A0A8K0VEB9)
  UDP-N-acetyl-alpha-D-muramate + L-alanine + ATP = UDP-N-acetyl-alpha-D-muramoyl-L-alanine + ADP + phosphate + H(+) [RHEA:23372]
Member: UDP-N-acetylmuramoyl-L-alanyl-D-glutamate--2,6-diaminopimelate ligase (EC 6.3.2.13). Genes: murE (JL811_03310, A0A8K0V5P5)
  UDP-N-acetyl-alpha-D-muramoyl-L-alanyl-D-glutamate + meso-2,6-diaminopimelate + ATP = UDP-N-acetyl-alpha-D-muramoyl-L-alanyl-gamma-D-glutamyl-meso-2,6-diaminopimelate + ADP + phosphate + H(+) [RHEA:23676]
Member: peptidoglycan glycosyltransferase (EC 2.4.99.28). Genes: rodA (JL811_13015, A0A8K0V9V5), JL811_11500 (A0A8K0V9Z8), pbpC (JL811_00740, A0A8K0VAL7), JL811_01835 (A0A8K0XZD4), mtgA (JL811_04955, A0A8K0XZZ7)
  [GlcNAc-(1->4)-Mur2Ac(oyl-L-Ala-gamma-D-Glu-L-Lys-D-Ala-D-Ala)](n)-di-trans,octa-cis-undecaprenyl diphosphate + beta-D-GlcNAc-(1->4)-Mur2Ac(oyl-L-Ala-gamma-D-Glu-L-Lys-D-Ala-D-Ala)-di-trans,octa-cis-undecaprenyl diphosphate = [GlcNAc-(1->4)-Mur2Ac(oyl-L-Ala-gamma-D-Glu-L-Lys-D-Ala-D-Ala)](n+1)-di-trans,octa-cis-undecaprenyl diphosphate + di-trans,octa-cis-undecaprenyl diphosphate + H(+) [RHEA:23708]
Member: UDP-N-acetylmuramoyl-tripeptide--D-alanyl-D-alanine ligase (EC 6.3.2.10). Genes: murF (JL811_03315, A0A8K0VBQ8)
  D-alanyl-D-alanine + UDP-N-acetyl-alpha-D-muramoyl-L-alanyl-gamma-D-glutamyl-meso-2,6-diaminopimelate + ATP = UDP-N-acetyl-alpha-D-muramoyl-L-alanyl-gamma-D-glutamyl-meso-2,6-diaminopimeloyl-D-alanyl-D-alanine + ADP + phosphate + H(+) [RHEA:28374]
Member: phospho-N-acetylmuramoyl-pentapeptide-transferase (EC 2.7.8.13). Genes: mraY (JL811_03320, A0A8K0V6U2)
  UDP-N-acetyl-alpha-D-muramoyl-L-alanyl-gamma-D-glutamyl-meso-2,6-diaminopimeloyl-D-alanyl-D-alanine + di-trans,octa-cis-undecaprenyl phosphate = di-trans,octa-cis-undecaprenyl diphospho-N-acetyl-alpha-D-muramoyl-L-alanyl-D-glutamyl-meso-2,6-diaminopimeloyl-D-alanyl-D-alanine + UMP [RHEA:28386]
Member: undecaprenyldiphospho-muramoylpentapeptide beta-N-acetylglucosaminyltransferase (EC 2.4.1.227). Genes: murG (JL811_13525, A0A8K0Y2M3)
  di-trans,octa-cis-undecaprenyl diphospho-N-acetyl-alpha-D-muramoyl-L-alanyl-D-glutamyl-meso-2,6-diaminopimeloyl-D-alanyl-D-alanine + UDP-N-acetyl-alpha-D-glucosamine = di-trans,octa-cis-undecaprenyl diphospho-[N-acetyl-alpha-D-glucosaminyl-(1->4)]-N-acetyl-alpha-D-muramoyl-L-alanyl-D-glutamyl-meso-2,6-diaminopimeloyl-D-alanyl-D-alanine + UDP + H(+) [RHEA:31227]
Other members. Genes: JL811_15155 (A0A8K0VAM5), JL811_06525 (A0A8K0VBT9), JL811_07860 (A0A8K0VC23), JL811_08160 (A0A8K0VC68), murJ (JL811_02135, A0A8K0XZF5), JL811_06535 (A0A8K0XZJ8), JL811_15195 (A0A8K0Y0U0), JL811_10300 (A0A8K0Y183), JL811_01085 (A0A8K0Y1A0), JL811_12850 (A0A8K0Y2L4), JL811_13990 (A0A8K0Y2M9)
